Organism: Actinacidiphila rubida. Proteins placed by automatic annotation (unreviewed entries).

Member: beta-ketoacyl-[acyl-carrier-protein] synthase III (EC 2.3.1.180). Genes: fabH (SAMN05216267_100262, A0A1H8E8Y6), fabH (SAMN05216267_1003225, A0A1H8FBI2), fabH (SAMN05216267_1012119, A0A1H8KBY0), fabH (SAMN05216267_102328, A0A1H8NQF8)
  malonyl-[ACP] + acetyl-CoA + H(+) = 3-oxobutanoyl-[ACP] + CO2 + CoA [RHEA:12080]
Member: 3-oxoacyl-[acyl-carrier-protein] reductase (EC 1.1.1.100). Genes: SAMN05216267_104025 (A0A1H8S9E5)
  a (3R)-hydroxyacyl-[ACP] + NADP(+) = a 3-oxoacyl-[ACP] + NADPH + H(+) [RHEA:17397]
Member: beta-ketoacyl-[acyl-carrier-protein] synthase I (EC 2.3.1.41); beta-ketoacyl-[acyl-carrier-protein] synthase II (EC 2.3.1.179). Genes: SAMN05216267_1003223 (A0A1H8FBN9)
  a fatty acyl-[ACP] + malonyl-[ACP] + H(+) = a 3-oxoacyl-[ACP] + holo-[ACP] + CO2 [RHEA:22836]
  (9Z)-hexadecenoyl-[ACP] + malonyl-[ACP] + H(+) = 3-oxo-(11Z)-octadecenoyl-[ACP] + holo-[ACP] + CO2 [RHEA:55040]
Other members. Genes: acpP (SAMN05216267_1003224, A0A1H8FD09)

Pathway: fatty acid biosynthesis (lipid metabolism) in Actinacidiphila rubida.
